Organism: Tabrizicola piscis. Proteins placed by automatic annotation (unreviewed entries).

Member: dTDP-4-dehydrorhamnose 3,5-epimerase (EC 5.1.3.13). Genes: rfbC (EI545_09420, A0A3S8U695)
  dTDP-4-dehydro-6-deoxy-alpha-D-glucose = dTDP-4-dehydro-beta-L-rhamnose [RHEA:16969]
Member: dTDP-4-dehydrorhamnose reductase (EC 1.1.1.133). Genes: rfbD (EI545_09430, A0A3S8U5T2)
  dTDP-beta-L-rhamnose + NADP(+) = dTDP-4-dehydro-beta-L-rhamnose + NADPH + H(+) [RHEA:21796]

Pathway: dTDP-L-rhamnose biosynthesis (carbohydrate biosynthesis) in Tabrizicola piscis.
